MapMan bin: Protein modification > phosphorylation > CMGC protein kinase superfamily > protein kinase (DYRK)
Species: Spirodela polyrhiza
Database: MapMan bin assignment (MapMan store resource 545)
Identifier: 18.4.3.3
Parent bin: Protein modification > phosphorylation > CMGC protein kinase superfamily

Genes assigned to this bin (5):
spipo23g0035300, spipo31g0005900, spipo4g0003800, spipo4g0003900, spipo5g0078200
